Organism: Lachnellula cervina. Proteins placed by automatic annotation (unreviewed entries).

Sub-pathway: L-glutamate from 2-oxoglutarate and L-glutamine (NAD(+) route)
Step 1 of 1: glutamate synthase (NADH) (EC 1.4.1.14). Genes: glt1 (LCER1_G002716, A0A7D8YRP9)
  2 L-glutamate + NAD(+) = L-glutamine + 2-oxoglutarate + NADH + H(+) [RHEA:13753]

Pathway: L-glutamate biosynthesis via GLT pathway (amino-acid biosynthesis) in Lachnellula cervina.
